Tropane, piperidine and pyridine alkaloid biosynthesis in Oryza sativa subsp. japonica
Subsystem of Path2Models BMID000000142467, a genome-scale metabolic model of Oryza sativa subsp. japonica. It holds 5 reactions and 15 genes.
The model assigns no subsystems; reactions are grouped by the KEGG pathway of their KEGG reaction, so a group may be only a fragment of its pathway. Arrows are two-way because the pipeline did not curate directions.

- 2-oxoglutarate + L-phenylalanine <=> keto-phenylpyruvate + L-glutamate in the intracellular. L-Phenylalanine:2-oxoglutarate aminotransferase (EC 2.6.1.1, 2.6.1.24, 2.6.1.42, 2.6.1.5, 2.6.1.57, 2.6.1.58, 2.6.1.60, 2.6.1.7, 2.6.1.9), encoded by Os02t0709200_01 or Os02t0302200_01 or Os02t0302700_01 or Os02t0306401_00 or Os06t0345200_02 or Os11t0552000_01 or Os11t0644800_00 or Os01t0760600_01 or Os01t0871300_01 or Os02t0236000_01 or Os06t0548000_01.
- pyruvate + L-phenylalanine <=> keto-phenylpyruvate + L-alanine zwitterion in the intracellular. L-phenylalanine:pyruvate aminotransferase (EC 2.6.1.58), encoded by Os01t0760600_01 or Os02t0236000_01 or Os02t0302200_01 or Os02t0302700_01 or Os02t0306401_00 or Os02t0709200_01 or Os06t0345200_02 or Os06t0548000_01 or Os11t0552000_01 or Os11t0644800_00.
- H(+) + tropiniumone + NADPH <=> pseudotropinium + NADP(+) in the intracellular. pseudotropine:NADP+ 3-oxidoreductase (EC 1.1.1.206, 1.1.1.236), encoded by Os03t0268900_02 or Os03t0269100_02.
- H(+) + NH4(+) + 1-methylpyrrolinium + hydrogen peroxide <=> H(+) + N-methylputrescinium(2+) + dioxygen in the intracellular. primary-amine oxidase (EC 1.4.3.21, 1.4.3.6), encoded by Os04t0136200_00 or Os04t0476100_01.
- H(+) + H2O + dioxygen + cadaverine <=> H(+) + NH4(+) + hydrogen peroxide + 5-aminopentanal in the intracellular. primary-amine oxidase (EC 1.4.3.21), encoded by Os04t0136200_00 or Os04t0476100_01.

Genes: Os02t0709200_01, Os02t0302200_01, Os02t0302700_01, Os02t0306401_00, Os06t0345200_02, Os11t0552000_01, Os11t0644800_00, Os01t0760600_01, Os01t0871300_01, Os02t0236000_01, Os06t0548000_01, Os03t0268900_02, Os03t0269100_02, Os04t0136200_00, Os04t0476100_01